A KEGG organism pathway
Organism: Streptomyces nojiriensis (Prokaryotes > Bacteria > Actinomycetota > Streptomyces)
Derived from the reference map by orthology, which does not show that the pathway is active here.
Only part of this genome's gene assignments is listed here.

Interactions and regulation (reference wiring, genes placed by orthology):
JYK04_07621 [penP] inhibits beta-Lactam antibiotics.
beta-Lactam antibiotics inhibits ponA1_5, mrdA_1/mrdA_2 and pbpB.
beta-Lactam antibiotics indirectly activates oppA_1 group (oppA_1, oppA_2, gsiC, dppB_1, gsiD_3, oppD_1, oppD_2, oppF_1, oppF_2).
oppA_1 group indirectly activates nagZ_1/nagZ_2.

Genes:
nagZ_1 (JYK04_03372): Beta-hexosaminidase [K01207; EC 3.2.1.52]
nagZ_2 (JYK04_05600): Beta-hexosaminidase [K01207; EC 3.2.1.52]
pbpB (JYK04_02771): Penicillin-binding protein PbpB [K03587; EC 3.4.16.4]
ponA1_5 (JYK04_05408): Penicillin-binding protein 1A [K05366; EC 2.4.99.28, 3.4.16.4]
mrdA_1 (JYK04_03237): Peptidoglycan D,D-transpeptidase MrdA [K05515; EC 3.4.16.4]
mrdA_2 (JYK04_04803): Peptidoglycan D,D-transpeptidase MrdA [K05515; EC 3.4.16.4]
oppF_1 (JYK04_05471): Oligopeptide transport ATP-binding protein OppF [K10823]
oppF_2 (JYK04_05477): Oligopeptide transport ATP-binding protein OppF [K10823]
oppA_1 (JYK04_05467): Oligopeptide-binding protein OppA [K15580]
oppA_2 (JYK04_05473): Oligopeptide-binding protein OppA [K15580]
gsiC (JYK04_05468): Glutathione transport system permease protein GsiC [K15581]
dppB_1 (JYK04_05474): Dipeptide transport system permease protein DppB [K15581]
gsiD_3 (JYK04_05475): Glutathione transport system permease protein GsiD [K15582]
oppD_1 (JYK04_05470): Oligopeptide transport ATP-binding protein OppD [K15583]
oppD_2 (JYK04_05476): Oligopeptide transport ATP-binding protein OppD [K15583]
JYK04_07621: Beta-lactamase [K17836; EC 3.5.2.6]

This pathway is beta-Lactam resistance - Streptomyces nojiriensis.
KEGG pathway snf01501
Class: Human Diseases > Drug resistance: antimicrobial
